Ligand: GAST
Organism: Bos taurus
Protein name: Gastrin

Receptors in cell-cell communication lists:
1. CCKBR (Gastrin/cholecystokinin type B receptor): listed by ConnectomeDB2025; inferred from the human pair; PMID 7681836, 8349705